EMBL GEMs Flavobacterium soli DSM 19725: Xylan Metabolism
Organism: Flavobacterium soli DSM 19725
4 reactions and 3 genes.
The model file names no subsystems; reactions are grouped by the subsystem or pathway that their identifiers have in BiGG, VMH, KEGG or MetaCyc, so a group may be only a fragment of its pathway.

reaction | equation | compartment | EC | gene rule | PMID
GLCURS1: Alpha-glucuronidase, de-branching xylan | H2O + Xylan (4 backbone units, 1 glcur side chain) ⇌ D-Glucuronate + Xylotetraose | cytosol | - | WP_035694420.1 | -
XYLOS1: Exo-xylosidase | 3 H2O + Xylotetraose ⇌ 4 D-Xylose | cytosol | - | WP_035694412.1 | -
XYL2e: Xylanase (endo-acting) (extracellular) | H2O + Xylan (12 backbone units, 3 glcur side chain) → Xylan (4 backbone units, 1 glcur side chain) + Xylan (8 backbone units, 2 glcur side chain) | extracellular space | - | WP_026704899.1 | -
XYLe: Xylanase (endo-acting) (extracellular) | H2O + Xylan (8 backbone units, 2 glcur side chain) → 2 Xylan (4 backbone units, 1 glcur side chain) | extracellular space | - | WP_026704899.1 | -

Genes: WP_035694420.1, WP_026704899.1, WP_035694412.1